Protein processing in endoplasmic reticulum - Sideroxydans lithotrophicus
KEGG pathway slt04141
Organism: Sideroxydans lithotrophicus (Prokaryotes > Bacteria > Betaproteobacteria > Sideroxydans)
Genes are placed on KEGG's reference pathway by orthology. The organism may not use every step.
Class: Genetic Information Processing > Folding, sorting and degradation

Genes:
* Slit_0708: ATP-binding region ATPase domain protein [K04079]
* Slit_0734: heat shock protein Hsp20 [K13993]
